RNA degradation - Flavobacterium endoglycinae
KEGG pathway fen03018
Organism: Flavobacterium endoglycinae (Prokaryotes > Bacteria > Bacteroidota > Flavobacterium)
The steps and any description are KEGG's general ones. This genome's genes are matched to them by orthology.
Class: Genetic Information Processing > Folding, sorting and degradation

Genes
- eno (J0383_14150): phosphopyruvate hydratase [K01689; EC 4.2.1.11]
- J0383_08680: polyribonucleotide nucleotidyltransferase [K00962; EC 2.7.7.8]
- J0383_03095: DEAD/DEAH box helicase [K11927; EC 5.6.2.7]
- J0383_18495: DEAD/DEAH box helicase [K11927; EC 5.6.2.7]
- rnr (J0383_11140): ribonuclease R [K12573; EC 3.1.13.1]
- J0383_03335: DEAD/DEAH box helicase [K05592; EC 5.6.2.7]
- recQ (J0383_14600): DNA helicase RecQ [K03654; EC 5.6.2.4]
- J0383_15300: RecQ family ATP-dependent DNA helicase [K03654; EC 5.6.2.4]
- recQ (J0383_22750): DNA helicase RecQ [K03654; EC 5.6.2.4]
- rho (J0383_18010): transcription termination factor Rho [K03628]
- rny (J0383_15375): ribonuclease Y [K18682; EC 3.1.-.-]
- pfkA (J0383_18405): 6-phosphofructokinase [K00850; EC 2.7.1.11]
- dnaK (J0383_02245): molecular chaperone DnaK [K04043]
- groL (J0383_06400): chaperonin GroEL [K04077; EC 5.6.1.7]
- ppk1 (J0383_18675): polyphosphate kinase 1 [K00937; EC 2.7.4.1]
